Exchange and demand reactions in Erwinia persicina NBRC 102418
Subsystem of EMBL GEMs Erwinia persicina NBRC 102418, a genome-scale metabolic model of Erwinia persicina NBRC 102418. It holds 310 reactions.

Boundary reactions, extracellular space, both ways: (R)-Propane-1,2-diol; (S)-Propane-1,2-diol; D-Glucose; H2O; 1,4-alpha-D-glucan; 2',3'-Cyclic AMP; 2',3'-Cyclic CMP; 2',3'-Cyclic GMP; 2',3'-Cyclic UMP; H+; 2 Hydroxymethyl phenol; 2-Phosphoglycolate; 3,4-Dihydroxybenzoate; 3,4-Dihydroxyphenylacetaldehyde; L-Leucine; 3'-AMP; 3'-cmp; 3'-GMP; 3 Hydroxyphenylacetic acid; 3-Hydroxypropanoate; L-alanine-D-glutamate-meso-2,6-diaminoheptanedioate; 3'-UMP; 4-Hydroxybenzoate; 4-Hydroxyphenylacetaldehyde; L-Alanine; Chloride; L-alanine-D-glutamate-meso-2,6-diaminoheptanedioate-D-alanine; 5-Dehydro-D-gluconate; 5-Methylthio-D-ribose; L-Arabinose; 4-Aminobutanoate; Acetoacetate; Acetaldehyde; N-Acetyl-D-galactosamine 1-phosphate; N-Acetyl-D-glucosamine 1-phosphate; N-Acetyl-D-glucosamine; Acetate; Choline; N-Acetyl-D-mannosamine; N-Acetylneuraminate; 4-Amino-4-deoxy-L-arabinose modified core oligosaccharide lipid A; Phosphate; O-Acetyl-L-serine; Adenosine; Inosine; Ammonium; Adenine; Agmatine; 2-Oxoglutarate; L-Malate; D-Alanyl-D-alanine; L-Asparagine; L-Cysteine; D-Alanine; L-Glutamine; Glycine; L-Serine; L-Threonine; L-Arginine; D-Allose; Allantoin; AMP; Cys-Gly; Maltose; Maltotriose; N-Acetyl-D-glucosamine(anhydrous)N-Acetylmuramic acid; D Arabinose; Fe3+; Arbutin; L-Lysine; Ornithine; L-Aspartate; L-Phenylalanine; Arsenite; Arsenate; Potassium; L-Proline; Beta-Alanine; Cellobiose; Methanol; Alpha Methyl D glucoside; Beta Methylglucoside; Butanesulfonate; Butyrate (n-C4:0); Calcium; 1,5-Diaminopentane; Catechol; Choline sulfate; N,N'-diacetylchitobiose; Citrate; Magnesium; Mn2+; Co2+; Zinc; Succinate; Formate; Cold adapted KDO(2)-lipid (A); Oxalate; CMP; CO2; Core oligosaccharide lipid A; Core oligosaccharide lipid A diphosphate; L-Carnitine; Cytosine; Cu2+; Cu+; Hydrogen cyanide; Cyanate; O2; D-Cysteine; L-Glutamate; Cytidine; Diacetyl; Deoxyadenosine; Deoxyinosine; DAMP; Decanoate (n-C10:0); DCMP; Deoxycytidine; Dodecanoate (n-C12:0); 2-Dehydro-3-deoxy-D-gluconate; DGMP; Deoxyguanosine; Dihydroxyacetone; DIMP; D-Lactate; Dimethyl sulfide; Dimethyl sulfoxide; Dopamine; Deoxyribose; D-Serine; DTMP; DUMP; Deoxyuridine; (enterobacterial common antigen)x4 core oligosaccharide lipid A; Phosphoethanolamine KDO(2)-lipid (A); D-Galacturonate; Hexadecanoate (n-C16:0); Hexadecenoate (n-C16:1); Octadecanoate (n-C18:0); Octadecenoate (n-C18:1); Tetradecanoate (n-C14:0); Ethanolamine; Ethanesulfonate; Ethanol; H2; Formaldehyde; Fe2+; Fe(III)dicitrate; Enterochelin.
Boundary reactions, extracellular space, both ways: Fe-enterobactin; Formamide; D-Fructose; D-Fructuronate; L-Fucose; Fumarate; D-Glucose 1-phosphate; Sn-Glycero-3-phosphocholine; Sn-Glycero-3-phosphoethanolamine; Glycerophosphoglycerol; Sn-Glycero-3-phospho-1-inositol; Glycerophosphoserine; Alpha-D-Galactose 1-phosphate; D-Galactose; Beta D-Galactose; L-Galactonate; D-Galactonate; D-Galactarate; Galactitol; D-Glucosamine 6-phosphate; D-Glucosamine; GDP; Reduced glutathione; D-Gluconate; D-Glucarate; D-Glucuronate 1-phosphate; D-Glucuronate; Glycerol 3-phosphate; D-Glyceraldehyde; Glycine betaine; Glycerol 2-phosphate; (R)-Glycerate; Glycolate; Glycerol; GMP; Guanosine; Hydrogen peroxide; GTP; Guanine; Hydrogen sulfide; 3-hydroxycinnamic acid; Hexanesulfonate; L-Histidine; L-Homoserine; 4-Hydroxyphenylacetate; 3-(3-hydroxy-phenyl)propionate; Hydroquinone; Hypoxanthine; Hexanoate (n-C6:0); Taurine; Isocitrate; L-Idonate; L-Isoleucine; IMP; Indole; Myo-Inositol; Isethionic acid; KDO(2)-lipid IV(A); Lactose; L-alanine-D-glutamate; L-alanine-L-glutamate; KDO(2)-lipid (A); Hepta-acylated core oligosaccharide lipid A (E. coli); Hepta-acylated KDO(2)-lipid (A); Lipoate; L-Lactate; L-Lyxose; D-Malate; Maltohexaose; Maltopentaose; Maltotetraose; D-Mannose 6-phosphate; D-Mannose; 2(alpha-D-Mannosyl)-D-glycerate; Melibiose; L-Methionine; L-Methionine Sulfoxide; L-methionine-R-sulfoxide; S-Methyl-L-methionine; D-Mannitol; Molybdate; Methanesulfonate; Nitrous oxide; Nitrogen; Nicotinate; NMN; Nitrite; UMP; N Ribosylnicotinamide C11H15N2O5; Nitrate; Nitric oxide; Uridine; Oxaloacetate; Octanoate (n-C8:0); Orotate; Phenylacetaldehyde; Phenylacetic acid; Phenethylamine; (R)-Pantothenate; Propanal; Propionate (n-C3:0); Phenylpropanoate; Phosphonate; L-Prolinylglycine; Putrescine; Pyruvate; Quinate; UDPglucose; Sulfate; L-Tryptophan; L-Tyrosine; L-Valine; Alpha-D-Ribose 5-phosphate; Raffinose; Spermidine; Thiocyanate; UDPgalactose; Urea; D-Ribose; L-Rhamnose; Salmochelin-S2-Fe-III; Salmochelin-S4-Fe-III; Salmochelin-S4; Salmochelin-SX; Salicin; D-Sorbitol; Shikimate; Sulfite; Sulfur; Sucrose; Sulfoacetate; D-tartrate; L-tartrate; Tetrathionate; Thiamin; Thymidine; Thymine; Trimethylamine; Trimethylamine N-oxide; Toluene; Trehalose; Thiosulfate; Tetradecenoate (n-C14:1); Tyramine; UDP-N-acetyl-D-glucosamine; UDP-N-acetyl-D-galactosamine; UDP-D-glucuronate; Uracil; Xanthine; Xanthosine 5'-phosphate.
Boundary reactions, extracellular space, both ways: Xanthosine; D-Xylose.
Boundary reactions, cytosol, leaves the system: 2-Octaprenyl-6-hydroxyphenol; 4-Hydroxy-benzyl alcohol; 5'-deoxyribose; Bis-molybdopterin guanine dinucleotide; Heme O; 4-hydroxy-5-methyl-3(2H)-furanone; Lipoate (protein bound); Siroheme.